L-leucine biosynthesis in Roseateles puraquae

Class: Amino-acid biosynthesis. Proteins placed by automatic annotation (unreviewed entries).

Sub-pathway: L-leucine from 3-methyl-2-oxobutanoate
Step 1 of 4: 2-isopropylmalate synthase (EC 2.3.3.13). Genes: leuA (CDO81_04260, A0A254NDF0), leuA (CDO81_04265, A0A254NE43)
  3-methyl-2-oxobutanoate + acetyl-CoA + H2O = (2S)-2-isopropylmalate + CoA + H(+) [RHEA:21524]
Step 2 of 4: 3-isopropylmalate dehydratase (EC 4.2.1.33). Genes: leuD (CDO81_01965, A0A254NBB3), leuC (CDO81_01970, A0A254NG80)
  (2R,3S)-3-isopropylmalate = (2S)-2-isopropylmalate [RHEA:32287]
Step 3 of 4: 3-isopropylmalate dehydrogenase (EC 1.1.1.85). Genes: leuB (CDO81_01960, A0A254NBA2)
  (2R,3S)-3-isopropylmalate + NAD(+) = 4-methyl-2-oxopentanoate + CO2 + NADH [RHEA:32271]
Step 4 of 4: branched-chain-amino-acid transaminase (EC 2.6.1.42). Genes: ilvE (CDO81_09745, A0A254NJ03)
  L-isoleucine + 2-oxoglutarate = (S)-3-methyl-2-oxopentanoate + L-glutamate [RHEA:24801]
  L-valine + 2-oxoglutarate = 3-methyl-2-oxobutanoate + L-glutamate [RHEA:24813]
  L-leucine + 2-oxoglutarate = 4-methyl-2-oxopentanoate + L-glutamate [RHEA:18321]
